One subsystem of EMBL GEMs Thalassolituus oleivorans MIL 1, a genome-scale metabolic model of Thalassolituus oleivorans MIL 1: 11 reactions and 13 genes.
The model file names no subsystems; reactions are grouped by the subsystem or pathway that their identifiers have in BiGG, VMH, KEGG or MetaCyc, so a group may be only a fragment of its pathway.

1. Allantoate amidinohydrolase  reversible, EC 3.5.3.4
   Allantoate + H2O <=> (-)-Ureidoglycolate + Urea  (cytosol)
   Genes: WP_015488380.1

2. Phosphoribosylpyrophosphate synthetase, EC 2.7.6.1
   ATP + Alpha-D-Ribose 5-phosphate <=> AMP + H+ + 5-Phospho-alpha-D-ribose 1-diphosphate  (cytosol)
   Genes: WP_015486004.1 or WP_015487816.1

3. ATP phosphoribosyltransferase, EC 2.4.2.17
   ATP + 5-Phospho-alpha-D-ribose 1-diphosphate => Diphosphate + 1-(5-Phosphoribosyl)-ATP  (cytosol)
   Genes: WP_015488194.1

4. Phosphoribosyl-ATP pyrophosphatase, EC 3.6.1.31
   H2O + 1-(5-Phosphoribosyl)-ATP => H+ + Diphosphate + 1-(5-Phosphoribosyl)-AMP  (cytosol)
   Genes: WP_015485424.1

5. Phosphoribosyl-AMP cyclohydrolase, EC 3.5.4.19
   H2O + 1-(5-Phosphoribosyl)-AMP => 1-(5-Phosphoribosyl)-5-[(5-phosphoribosylamino)methylideneamino]imidazole-4-carboxamide  (cytosol)
   Genes: WP_015485425.1

6. 1-(5-phosphoribosyl)-5-[(5-phosphoribosylamino)methylideneamino)imidazole-4-carboxamide isomerase, EC 5.3.1.16
   1-(5-Phosphoribosyl)-5-[(5-phosphoribosylamino)methylideneamino]imidazole-4-carboxamide <=> 5-[(5-phospho-1-deoxyribulos-1-ylamino)methylideneamino]-1-(5-phosphoribosyl)imidazole-4-carboxamide  (cytosol)
   Genes: WP_015485540.1

7. Imidazole-glycerol-3-phosphate synthase, EC 4.1.3.-
   L-Glutamine + 5-[(5-phospho-1-deoxyribulos-1-ylamino)methylideneamino]-1-(5-phosphoribosyl)imidazole-4-carboxamide => 5-Amino-1-(5-Phospho-D-ribosyl)imidazole-4-carboxamide + D-erythro-1-(Imidazol-4-yl)glycerol 3-phosphate + L-Glutamate + H+  (cytosol)
   Genes: WP_015485539.1 and WP_015485541.1

8. Imidazoleglycerol-phosphate dehydratase, EC 4.2.1.19
   D-erythro-1-(Imidazol-4-yl)glycerol 3-phosphate => H2O + 3-(Imidazol-4-yl)-2-oxopropyl phosphate  (cytosol)
   Genes: WP_015485538.1

9. Histidinol-phosphate transaminase, EC 2.6.1.9
   L-Glutamate + 3-(Imidazol-4-yl)-2-oxopropyl phosphate => 2-Oxoglutarate + L-Histidinol phosphate  (cytosol)
   Genes: WP_015488192.1

10. Histidinol-phosphatase, EC 3.1.3.15
   H2O + L-Histidinol phosphate => L-Histidinol + Phosphate  (cytosol)
   Genes: WP_015485212.1

11. Histidinol dehydrogenase, EC 1.1.1.23
   H2O + L-Histidinol + 2 Nicotinamide adenine dinucleotide => 3 H+ + L-Histidine + 2 Nicotinamide adenine dinucleotide - reduced  (cytosol)
   Genes: WP_015488193.1

Subsystem: Histidine metabolism